Organism: Alkalihalophilus pseudofirmus OF4, genome GCF_000005825.2 (Bacilli); 8 of 12 orthologous groups of one pathway present.

- RlmH, 23S rRNA pseudoU1915 N3-methylase RlmH (COG1576; EC 2.1.1.177): BPOF4_RS19025 (WP_012960888.1, 159 aa)
  pseudouridine(1915) in 23S rRNA + S-adenosyl-L-methionine = N(3)-methylpseudouridine(1915) in 23S rRNA + S-adenosyl-L-homocysteine + H(+)
- RlmK, 23S rRNA G2069 N7-methylase RlmK or C1962 C5-methylase RlmI (COG1092; EC 2.1.1.264): BPOF4_RS18765 (WP_012960836.1, 397 aa)
  guanosine(2069) in 23S rRNA + S-adenosyl-L-methionine = N(2)-methylguanosine(2069) in 23S rRNA + S-adenosyl-L-homocysteine + H(+)
- RlmL, 23S rRNA G2445 N2-methylase RlmL (COG0116; EC 2.1.1.173): BPOF4_RS08040 (WP_012958617.1, 382 aa)
  guanosine(2445) in 23S rRNA + S-adenosyl-L-methionine = N(2)-methylguanosine(2445) in 23S rRNA + S-adenosyl-L-homocysteine + H(+)
- RlmN, 23S rRNA A2503 and tRNA A37 adenine C2-methylase RlmN (COG0820; EC 2.1.1.192): BPOF4_RS18930 (WP_012960868.1, 360 aa)
  (1) adenosine(2503) in 23S rRNA + 2 reduced [2Fe-2S]-[ferredoxin] + 2 S-adenosyl-L-methionine = 2-methyladenosine(2503) in 23S rRNA + 5'-deoxyadenosine + L-methionine + 2 oxidized [2Fe-2S]-[ferredoxin] + S-adenosyl-L-homocysteine. (2) adenosine(37) in tRNA + 2 reduced [2Fe-2S]-[ferredoxin] + 2 S-adenosyl-L-methionine = 2-methyladenosine(37) in tRNA + 5'-deoxyadenosine + L-methionine + 2 oxidized [2Fe-2S]-[ferredoxin] + S-adenosyl-L-homocysteine
- RlhA, 23S rRNA C2501 and tRNA U34 5'-hydroxylation protein RlhA/YrrN/YrrO (COG0826): BPOF4_RS04065 (WP_012957798.1, 310 aa), BPOF4_RS04070 (WP_012957799.1, 420 aa)
- RluA, 23S rRNA- or tRNA-specific pseudouridine synthase RluA (COG0564; EC 5.4.99.28;EC 5.4.99.29): BPOF4_RS12085 (WP_012959465.1, 304 aa), BPOF4_RS13405 (WP_012959714.1, 322 aa)
  uridine(32) in tRNA = pseudouridine(32) in tRNA; uridine(746) in 23S rRNA = pseudouridine(746) in 23S rRNA
- MrnC, 23S rRNA maturation mini-RNase III (COG1939; EC 3.1.26.-): BPOF4_RS00540 (WP_012957117.1, 135 aa)
- YhaM, 23S rRNA maturation 3'-5' exoribonuclease YhaM (COG3481): BPOF4_RS03625 (WP_012957706.1, 319 aa), BPOF4_RS14995 (WP_012960042.1, 312 aa)
Not found in this genome: RlmE (COG0293), RlmF (COG3129), RlmJ (COG2961), RlmM (COG2933)

Pathway or system: 23S rRNA modification.
